One subsystem of EMBL GEMs Pseudogulbenkiania subflava DSM 22618, a genome-scale metabolic model of Pseudogulbenkiania subflava DSM 22618: 5 reactions and 2 genes.
The model file names no subsystems; reactions are grouped by the subsystem or pathway that their identifiers have in BiGG, VMH, KEGG or MetaCyc, so a group may be only a fragment of its pathway.

1. Benzoylsuccinyl-CoA thiolase
   CoA + 4 H+ + O-Succinylbenzoyl-CoA <-> Succinyl-CoA + Benzoyl-CoA  (cytosol)

2. Succinyl:benzoate CoA transferase
   4 H+ + Succinyl-CoA + Benzoate <-> Succinate + Benzoyl-CoA  (cytosol)
   Genes: WP_085274767.1

3. Succinyl:4-hydroxybenzoate CoA transferase
   4-Hydroxybenzoate + Succinyl-CoA <-> Succinate + 4 hydroxybenoyl CoA  (cytosol)
   Genes: WP_085274767.1

4. Benzaldehyde dehydrogenase, EC 1.2.1.29
   H2O + NAD+ + Benzaldehyde -> 2 H+ + NADH + Benzoate  (cytosol)
   Genes: WP_085275181.1

5. VNDH 2, EC 1.2.1.64
   H2O + NAD+ + 4-Hydroxybenzaldehyde -> 4-Hydroxybenzoate + 2 H+ + NADH  (cytosol)
   Genes: WP_085275181.1

Genes: WP_085275181.1, WP_085274767.1

Subsystem: Aromatic Compound degradation